A KEGG organism pathway
Organism: Streptomyces armeniacus (Prokaryotes > Bacteria > Actinomycetota > Streptomyces)
The steps and any description are KEGG's general ones. This genome's genes are matched to them by orthology.

Reaction sequence 1
1. Acetyl-CoA + Oxaloacetate <=> Citrate. Citrate + CoA <=> Acetyl-CoA + H2O + Oxaloacetate (R00351, EC 2.3.3.1). Catalysed by citrate synthase: DVA86_03605, DVA86_05990, DVA86_12130.
2. Citrate <=> Isocitrate. Citrate <=> cis-Aconitate + H2O (R01325, EC 4.2.1.3). Catalysed by aconitate hydratase A / 2-methylisocitrate dehydratase: acnA (DVA86_09810). Then: Isocitrate <=> cis-Aconitate + H2O (R01900, EC 4.2.1.3). Catalysed by aconitate hydratase A / 2-methylisocitrate dehydratase: acnA. Alternatively: Citrate <=> Isocitrate (R01324, EC 4.2.1.3). Catalysed by aconitate hydratase A / 2-methylisocitrate dehydratase: acnA.
3. Isocitrate => 2-Oxoglutarate. Isocitrate + NADP+ <=> Oxalosuccinate + NADPH + H+ (R01899, EC 1.1.1.42). Catalysed by isocitrate dehydrogenase: DVA86_01315. Then: Oxalosuccinate <=> 2-Oxoglutarate + CO2 (R00268, EC 1.1.1.42). Catalysed by isocitrate dehydrogenase: DVA86_01315. Alternatively: Isocitrate + NADP+ <=> 2-Oxoglutarate + CO2 + NADPH + H+ (R00267, EC 1.1.1.42). Catalysed by isocitrate dehydrogenase: DVA86_01315.
4. 2-Oxoglutarate + Enzyme N6-(lipoyl)lysine => [Dihydrolipoyllysine-residue succinyltransferase] S-succinyldihydrolipoyllysine. 2-Oxoglutarate + Thiamin diphosphate <=> 3-Carboxy-1-hydroxypropyl-ThPP + CO2 (R00621, EC 1.2.4.2). Catalysed by multifunctional 2-oxoglutarate metabolism enzyme: DVA86_01245. Then: 3-Carboxy-1-hydroxypropyl-ThPP + Enzyme N6-(lipoyl)lysine <=> [Dihydrolipoyllysine-residue succinyltransferase] S-succinyldihydrolipoyllysine + Thiamin diphosphate (R03316, EC 1.2.4.2). Catalysed by multifunctional 2-oxoglutarate metabolism enzyme: DVA86_01245. Alternatively: 2-Oxoglutarate + Enzyme N6-(lipoyl)lysine <=> [Dihydrolipoyllysine-residue succinyltransferase] S-succinyldihydrolipoyllysine + CO2 (R01700, EC 1.2.4.2). Catalysed by multifunctional 2-oxoglutarate metabolism enzyme: DVA86_01245.
5. [Dihydrolipoyllysine-residue succinyltransferase] S-succinyldihydrolipoyllysine <=> Succinyl-CoA + Enzyme N6-(dihydrolipoyl)lysine. Succinyl-CoA + Enzyme N6-(dihydrolipoyl)lysine <=> CoA + [Dihydrolipoyllysine-residue succinyltransferase] S-succinyldihydrolipoyllysine (R02570, EC 2.3.1.61). Catalysed by multifunctional 2-oxoglutarate metabolism enzyme: DVA86_01245.
6. Enzyme N6-(dihydrolipoyl)lysine <=> Enzyme N6-(lipoyl)lysine. Enzyme N6-(dihydrolipoyl)lysine + NAD+ <=> Enzyme N6-(lipoyl)lysine + NADH + H+ (R07618, EC 1.8.1.4). Catalysed by dihydrolipoyl dehydrogenase: lpdA (DVA86_09200).
* Alternative to steps 4-5: 2-Oxoglutarate <=> Succinyl-CoA. 2 Reduced ferredoxin + Succinyl-CoA + CO2 + 2 H+ <=> 2 Oxidized ferredoxin + 2-Oxoglutarate + CoA (R01197, EC 1.2.7.11, 1.2.7.3). Catalysed by 2-oxoglutarate/2-oxoacid ferredoxin oxidoreductase subunit alpha: DVA86_31750; 2-oxoglutarate/2-oxoacid ferredoxin oxidoreductase subunit beta: DVA86_31755.
7. Succinyl-CoA <=> Succinate. ATP + Succinate + CoA <=> ADP + Orthophosphate + Succinyl-CoA (R00405, EC 6.2.1.5). Catalysed by succinyl-CoA synthetase alpha subunit: DVA86_02180, DVA86_10025; succinyl-CoA synthetase beta subunit: DVA86_02185, DVA86_10030.
8. Succinate <=> Fumarate. Quinone + Succinate <=> Hydroquinone + Fumarate (R02164, EC 1.3.5.1). Catalysed by succinate dehydrogenase flavoprotein subunit: DVA86_09850, DVA86_16050, DVA86_28595; succinate dehydrogenase iron-sulfur subunit: DVA86_09855, DVA86_16055, DVA86_28590; succinate dehydrogenase cytochrome b subunit: sdhC (DVA86_09840), DVA86_28600; succinate dehydrogenase membrane anchor subunit: DVA86_09845.
9. Fumarate <=> (S)-Malate. (S)-Malate <=> Fumarate + H2O (R01082, EC 4.2.1.2). Catalysed by fumarate hydratase, class I: DVA86_16220; fumarate hydratase, class II: DVA86_16225.
10. (S)-Malate <=> Oxaloacetate. (S)-Malate + NAD+ <=> Oxaloacetate + NADH + H+ (R00342, EC 1.1.1.37). Catalysed by malate dehydrogenase: DVA86_09970.

Reaction sequence 2
1. Pyruvate + Thiamin diphosphate => 2-(alpha-Hydroxyethyl)thiamine diphosphate. Pyruvate + Thiamin diphosphate <=> 2-(alpha-Hydroxyethyl)thiamine diphosphate + CO2 (R00014, EC 1.2.4.1). Catalysed by pyruvate dehydrogenase E1 component: aceE (DVA86_09215), aceE (DVA86_18135).
2. 2-(alpha-Hydroxyethyl)thiamine diphosphate + Enzyme N6-(lipoyl)lysine <=> [Dihydrolipoyllysine-residue acetyltransferase] S-acetyldihydrolipoyllysine + Thiamin diphosphate (R03270, EC 1.2.4.1). Catalysed by pyruvate dehydrogenase E1 component: aceE.
3. [Dihydrolipoyllysine-residue acetyltransferase] S-acetyldihydrolipoyllysine <=> Acetyl-CoA + Enzyme N6-(dihydrolipoyl)lysine. Acetyl-CoA + Enzyme N6-(dihydrolipoyl)lysine <=> CoA + [Dihydrolipoyllysine-residue acetyltransferase] S-acetyldihydrolipoyllysine (R02569, EC 2.3.1.12). Catalysed by pyruvate dehydrogenase E2 component (dihydrolipoyllysine-residue acetyltransferase): sucB (DVA86_09205).
* Alternative to steps 1-3: Pyruvate => Acetyl-CoA. Pyruvate + CoA + NAD+ <=> Acetyl-CoA + CO2 + NADH + H+ (R00209, EC 1.2.1.104). Catalysed by pyruvate dehydrogenase E1 component: aceE; dihydrolipoyl dehydrogenase: lpdA; pyruvate dehydrogenase E2 component (dihydrolipoyllysine-residue acetyltransferase): sucB. Alternatively: 2 Reduced ferredoxin + Acetyl-CoA + CO2 + 2 H+ <=> 2 Oxidized ferredoxin + Pyruvate + CoA (R01196, EC 1.2.7.11). Catalysed by 2-oxoglutarate/2-oxoacid ferredoxin oxidoreductase subunit alpha: DVA86_31750; 2-oxoglutarate/2-oxoacid ferredoxin oxidoreductase subunit beta: DVA86_31755.
4. Enzyme N6-(dihydrolipoyl)lysine <=> Enzyme N6-(lipoyl)lysine. Reaction R07618 (lpdA), as in step 6 of reaction sequence 1.

Further reactions
* Oxaloacetate => Phosphoenolpyruvate. GTP + Oxaloacetate <=> GDP + Phosphoenolpyruvate + CO2 (R00431, EC 4.1.1.32). Catalysed by phosphoenolpyruvate carboxykinase (GTP): DVA86_14830.
* Oxaloacetate => Phosphoenolpyruvate. ITP + Oxaloacetate <=> IDP + Phosphoenolpyruvate + CO2 (R00726, EC 4.1.1.32). Catalysed by phosphoenolpyruvate carboxykinase (GTP): DVA86_14830.
* Pyruvate => Oxaloacetate. ATP + Pyruvate + HCO3- <=> ADP + Orthophosphate + Oxaloacetate (R00344, EC 6.4.1.1). Catalysed by pyruvate carboxylase: DVA86_34195.

The pathway described above: Citrate cycle (TCA cycle) - Streptomyces armeniacus
KEGG pathway sarm00020
Class: Metabolism > Carbohydrate metabolism

Modules complete in this genome
* Citrate cycle, first carbon oxidation, oxaloacetate => 2-oxoglutarate (M00010)
* Citrate cycle, second carbon oxidation, 2-oxoglutarate => oxaloacetate (M00011)
* Gluconeogenesis, oxaloacetate => fructose-6P (M00003)
* Citrate cycle (TCA cycle, Krebs cycle) (M00009)
* Pyruvate oxidation, pyruvate => acetyl-CoA (M00307)
